MapMan bin: RNA processing > organelle machineries > RNA modification > tRNA adenine deamination > chloroplast-tRNA adenosine deaminase
Species: Chondrus crispus
Database: MapMan bin assignment (Mercator4 X4, Ensembl Plants 39)
Identifier: 16.10.4.2.1
Parent bin: RNA processing > organelle machineries > RNA modification > tRNA adenine deamination

Genes assigned to this bin (2):
- CHC_T00003682001 (hypothetical protein)
- CHC_T00005491001 (hypothetical protein)
